# RNA polymerase - Oxynema aestuarii
KEGG pathway oxy03020
Organism: Oxynema aestuarii (Prokaryotes > Bacteria > Cyanobacteriota > Oxynema)
Projected from a reference pathway through KEGG orthologs, so not all of it need apply to this organism.
Class: Genetic Information Processing > Transcription

## Genes
- rpoB (HCG48_20210): DNA-directed RNA polymerase subunit beta [K03043; EC 2.7.7.6]
- HCG48_20215: DNA-directed RNA polymerase subunit gamma [K03046; EC 2.7.7.6]
- HCG48_20220: DNA-directed RNA polymerase subunit beta' [K03046; EC 2.7.7.6]
- HCG48_05980: DNA-directed RNA polymerase subunit alpha [K03040; EC 2.7.7.6]
- HCG48_00635: DNA-directed RNA polymerase subunit omega [K03060; EC 2.7.7.6]
